Sulfur relay system - Larimichthys crocea (large yellow croaker)
KEGG pathway lco04122
Organism: Larimichthys crocea (large yellow croaker) (Eukaryotes > Animals > Fishes > other Teleostei)
The steps and any description are KEGG's general ones. This genome's genes are matched to them by orthology.
Class: Genetic Information Processing > Folding, sorting and degradation

Interactions and regulation (reference wiring, genes placed by orthology):
* nfs1 activates mpst/104936148 [TST]/104936149 [TST].
* mpst/104936148 [TST]/104936149 [TST] activates mocs3.
* ctu1 activates ctu2.
* nfs1 activates mocs3.
* urm1 activates mocs3.
* 104936384 [MOCS2B] binds mocs3 and mocs2.

Genes:
* mpst (104925443): 3-mercaptopyruvate sulfurtransferase [K01011; EC 2.8.1.1, 2.8.1.2]
* 104936148: 3-mercaptopyruvate sulfurtransferase [K01011; EC 2.8.1.1, 2.8.1.2]
* 104936149: 3-mercaptopyruvate sulfurtransferase [K01011; EC 2.8.1.1, 2.8.1.2]
* 104936384: molybdopterin synthase catalytic subunit [K03635; EC 2.8.1.12]
* nfs1 (104933300): cysteine desulfurase, mitochondrial [K04487; EC 2.8.1.7]
* mocs3 (104919294): adenylyltransferase and sulfurtransferase MOCS3 [K11996; EC 2.7.7.80, 2.8.1.11]
* urm1 (104923691): ubiquitin related modifier 1 [K12161]
* ctu1 (104936129): cytoplasmic tRNA 2-thiolation protein 1 [K14168; EC 2.7.7.-]
* ctu2 (104936404): cytoplasmic tRNA 2-thiolation protein 2 [K14169]
* mocs2 (104936388): molybdopterin synthase sulfur carrier subunit [K21232]
